RNA biosynthesis > organelle machinery > RNA polymerase activities > plastid-encoded RNA polymerase (PEP) complex > essential co-factor components > component PAP3/TAC10
Eucalyptus grandis, MapMan bin assignment (PLAZA 5.0)

Identifier: 15.6.1.2.2.3
Parent bin: RNA biosynthesis > organelle machinery > RNA polymerase activities > plastid-encoded RNA polymerase (PEP) complex > essential co-factor components

Genes assigned to this bin (1):
- LOC104434231 (protein PLASTID TRANSCRIPTIONALLY ACTIVE 10)
